One subsystem of Gut microbiome atlas model msp_1236, a genome-scale metabolic model of unclassified Lachnoclostridium (metagenomic species pangenome msp_1236): 15 reactions.
The model file names no subsystems; reactions are grouped by the subsystem or pathway that their identifiers have in BiGG, VMH, KEGG or MetaCyc, so a group may be only a fragment of its pathway.

reaction | equation | compartment | EC | gene rule | PMID
L-Alanine:tRNA(Ala) ligase (AMP-forming) | ATP + L-Alanine + H+ + tRNA(Ala) → PPi + AMP + L-Alanyl-tRNA | cytosol | 6.1.1.7 | - | -
L-Asparagine:tRNA(Asn) ligase (AMP-forming) | ATP + H+ + L-Asparagine + tRNA(Asn) → PPi + AMP + Asn-tRNA(Asn) | cytosol | 6.1.1.22 | - | -
L-Cysteine:tRNA(Cys) ligase (AMP-forming) | ATP + H+ + L-Cysteine + tRNA(Cys) → PPi + AMP + L-Cysteinyl-tRNA(Cys) | cytosol | 6.1.1.16 | - | -
L-Glutamine:tRNA(Gln) ligase (AMP-forming) | ATP + L-Glutamine + H+ + tRNA(Gln) → PPi + AMP + Gln-tRNA(Gln) | cytosol | 6.1.1.18 | - | -
Glycine:tRNA(Gly) ligase (AMP-forming) | ATP + Glycine + H+ + tRNA(Gly) → PPi + AMP + Glycyl-tRNA(Gly) | cytosol | 6.1.1.14 | - | -
L-Histidine:tRNA(His) ligase (AMP-forming) | ATP + H+ + L-Histidine + tRNA(His) → PPi + AMP + L-Histidyl-tRNA(His) | cytosol | 6.1.1.21 | - | -
L-Isoleucine:tRNA(Ile) ligase (AMP-forming) | ATP + H+ + L-Isoleucine + tRNA(Ile) → PPi + AMP + L-Isoleucyl-tRNA(Ile) | cytosol | 6.1.1.5 | - | -
L-Leucine:tRNA(Leu) ligase (AMP-forming) | ATP + H+ + L-Leucine + tRNA(Leu) → PPi + AMP + L-Leucyl-tRNA | cytosol | 6.1.1.4 | - | -
L-Methionine:tRNAMet ligase (AMP-forming) | ATP + L-Methionine + H+ + tRNA(Met) → PPi + AMP + L-Methionyl-tRNA | cytosol | 6.1.1.10 | - | -
L-Phenylalanine:tRNA(Ala) ligase (AMP-forming) | ATP + L-Phenylalanine + H+ + tRNA(Phe) → PPi + AMP + L-Phenylalanyl-tRNA(Phe) | cytosol | 6.1.1.20 | - | -
L-Proline:tRNA(Pro) ligase (AMP-forming) | ATP + H+ + L-Proline + tRNA(Pro) → PPi + AMP + L-Prolyl-tRNA(Pro) | cytosol | 6.1.1.15 | - | -
L-Serine:tRNA(Ser) ligase (AMP-forming) | ATP + L-Serine + tRNA(Ser) → PPi + AMP + L-Seryl-tRNA(Ser) | cytosol | 6.1.1.11 | - | -
L-Tryptophan -tRNA(Trp) ligase (AMP-forming) | ATP + L-Tryptophan + H+ + tRNA(Trp) → PPi + AMP + L-Tryptophanyl-tRNA(Trp) | cytosol | 6.1.1.2 | - | -
L-Valine:tRNAVal ligase (AMP-forming) | ATP + H+ + L-Valine + tRNA(Val) → PPi + AMP + L-Valyl-tRNA(Val) | cytosol | 6.1.1.9 | - | -
L-Aspartate:tRNA(Asp) ligase (AMP-forming) | ATP + L-Aspartate + H+ + tRNA(Asp) → PPi + AMP + L-Aspartyl-tRNA(Asp) | cytosol | 6.1.1.12, 6.1.1.23 | - | -

Subsystem: Aminoacyl-tRNA biosynthesis